Fatty acid biosynthesis - Chryseotalea sp. WA131a
KEGG pathway chrw00061
Organism: Chryseotalea sp. WA131a (Prokaryotes > Bacteria > Bacteroidota > Chryseotalea)
Derived from the reference map by orthology, which does not show that the pathway is active here.
Only part of this genome's gene assignments is listed here.
Class: Metabolism > Lipid metabolism

[Reactions]
- Acetyl-[acyl-carrier protein] + Malonyl-[acyl-carrier protein] => Acetoacetyl-[acp]. Acetyl-[acyl-carrier protein] + Malonyl-[acyl-carrier protein] <=> Acetoacetyl-[acp] + CO2 + Acyl-carrier protein (R04355, EC 2.3.1.179). Catalysed by 3-oxoacyl-[acyl-carrier-protein] synthase II: fabF (KA713_21675).
- Butyryl-[acp] + Malonyl-[acyl-carrier protein] => 3-Oxohexanoyl-[acp]. Butyryl-[acp] + Malonyl-[acyl-carrier protein] <=> 3-Oxohexanoyl-[acp] + CO2 + Acyl-carrier protein (R04952, EC 2.3.1.179). Catalysed by 3-oxoacyl-[acyl-carrier-protein] synthase II: fabF.
- Hexanoyl-[acp] + Malonyl-[acyl-carrier protein] => 3-Oxooctanoyl-[acp]. Hexanoyl-[acp] + Malonyl-[acyl-carrier protein] <=> 3-Oxooctanoyl-[acp] + CO2 + Acyl-carrier protein (R04957, EC 2.3.1.179). Catalysed by 3-oxoacyl-[acyl-carrier-protein] synthase II: fabF.
- Octanoyl-[acp] + Malonyl-[acyl-carrier protein] => 3-Oxodecanoyl-[acp]. Octanoyl-[acp] + Malonyl-[acyl-carrier protein] <=> 3-Oxodecanoyl-[acp] + CO2 + Acyl-carrier protein (R04960, EC 2.3.1.179). Catalysed by 3-oxoacyl-[acyl-carrier-protein] synthase II: fabF.
- Decanoyl-[acp] + Malonyl-[acyl-carrier protein] => 3-Oxododecanoyl-[acp]. Decanoyl-[acp] + Malonyl-[acyl-carrier protein] <=> 3-Oxododecanoyl-[acp] + CO2 + Acyl-carrier protein (R04963, EC 2.3.1.179). Catalysed by 3-oxoacyl-[acyl-carrier-protein] synthase II: fabF.
- Dodecanoyl-[acyl-carrier protein] + Malonyl-[acyl-carrier protein] => 3-Oxotetradecanoyl-[acp]. Dodecanoyl-[acyl-carrier protein] + Malonyl-[acyl-carrier protein] <=> 3-Oxotetradecanoyl-[acp] + CO2 + Acyl-carrier protein (R04726, EC 2.3.1.179). Catalysed by 3-oxoacyl-[acyl-carrier-protein] synthase II: fabF.
- Tetradecanoyl-[acp] + Malonyl-[acyl-carrier protein] => 3-Oxohexadecanoyl-[acp]. Tetradecanoyl-[acp] + Malonyl-[acyl-carrier protein] <=> 3-Oxohexadecanoyl-[acp] + CO2 + Acyl-carrier protein (R04968, EC 2.3.1.179). Catalysed by 3-oxoacyl-[acyl-carrier-protein] synthase II: fabF.
- Acetyl-CoA <=> Malonyl-CoA. ATP + Acetyl-CoA + HCO3- <=> ADP + Orthophosphate + Malonyl-CoA (R00742, EC 6.4.1.2). Catalysed by acetyl-CoA carboxylase, biotin carboxylase subunit: accC (KA713_01955); acetyl-CoA carboxylase biotin carboxyl carrier protein: accB (KA713_01950).
- Malonyl-CoA => Malonyl-[acyl-carrier protein]. Malonyl-CoA + Acyl-carrier protein <=> CoA + Malonyl-[acyl-carrier protein] (R01626, EC 2.3.1.39). Catalysed by [acyl-carrier-protein] S-malonyltransferase: fabD (KA713_19415).
- Hexadecanoic acid => Palmitoyl-CoA. ATP + Hexadecanoic acid + CoA <=> AMP + Palmitoyl-CoA + Diphosphate (R01280, EC 6.2.1.3). Catalysed by long-chain-fatty-acid---CoA ligase: KA713_06420.
- Acyl-[acyl-carrier protein] + Malonyl-[acyl-carrier protein] => 3-Oxoacyl-[acyl-carrier protein]. Acyl-[acyl-carrier protein] + Malonyl-[acyl-carrier protein] <=> 3-Oxoacyl-[acyl-carrier protein] + CO2 + Acyl-carrier protein (R02768, EC 2.3.1.179). Catalysed by 3-oxoacyl-[acyl-carrier-protein] synthase II: fabF.
- Hexadecanoyl-[acp] + Malonyl-[acyl-carrier protein] => 3-Oxostearoyl-[acp]. Hexadecanoyl-[acp] + Malonyl-[acyl-carrier protein] <=> 3-Oxostearoyl-[acp] + Acyl-carrier protein + CO2 (R07762, EC 2.3.1.179). Catalysed by 3-oxoacyl-[acyl-carrier-protein] synthase II: fabF.
- Long-chain fatty acid => Long-chain acyl-CoA. ATP + Long-chain fatty acid + CoA <=> AMP + Diphosphate + Long-chain acyl-CoA (R00390, EC 6.2.1.3). Catalysed by long-chain-fatty-acid---CoA ligase: KA713_06420.

[Modules complete in this genome]
- beta-Oxidation, acyl-CoA synthesis (M00086)
- Fatty acid biosynthesis, elongation (M00083)
